MapMan bin: Phytohormone action > ethylene > perception and signal transduction > receptor protein (ETR/ERS)
Species: Vanilla planifolia
Database: MapMan bin assignment (PLAZA 5.0)
Identifier: 11.5.2.1
Parent bin: Phytohormone action > ethylene > perception and signal transduction

Genes assigned to this bin (2):
- HPP92_008397
- HPP92_016955
